Organism: Corynebacterium tuberculostearicum. Proteins placed by automatic annotation (unreviewed entries).

Sub-pathway: L-serine from 3-phospho-D-glycerate
Step 1 of 3: phosphoglycerate dehydrogenase (EC 1.1.1.95); 2-oxoglutarate reductase (EC 1.1.1.399). Genes: JDP02_00960 (A0A8I1LBX5)
  (2R)-3-phosphoglycerate + NAD(+) = 3-phosphooxypyruvate + NADH + H(+) [RHEA:12641]
  (R)-2-hydroxyglutarate + NAD(+) = 2-oxoglutarate + NADH + H(+) [RHEA:49612]
Step 2 of 3: phosphoserine transaminase (EC 2.6.1.52). Genes: JDP02_10570 (A0A8I1L8R6)
  O-phospho-L-serine + 2-oxoglutarate = 3-phosphooxypyruvate + L-glutamate [RHEA:14329]
  4-(phosphooxy)-L-threonine + 2-oxoglutarate = (R)-3-hydroxy-2-oxo-4-phosphooxybutanoate + L-glutamate [RHEA:16573]
Step 3 of 3: phosphoserine phosphatase (EC 3.1.3.3). Genes: serB (JDP02_01470, A0A8I1HPN2)
  O-phospho-D-serine + H2O = D-serine + phosphate [RHEA:24873]
  O-phospho-L-serine + H2O = L-serine + phosphate [RHEA:21208]

Pathway: L-serine biosynthesis (amino-acid biosynthesis) in Corynebacterium tuberculostearicum.
